Organism: Parashewanella spongiae. Proteins placed by automatic annotation (unreviewed entries).

Other members. Genes: D5R81_17915 (A0A3A6TXZ2)

Pathway: prephenate biosynthesis (metabolic intermediate biosynthesis) in Parashewanella spongiae.
